MapMan bin: DNA damage response > nucleotide excision repair (NER) > transcription-coupled nucleotide excision repair (TC-NER) > deubiquitinase (UBP12-13)
Species: Punica granatum
Database: MapMan bin assignment (PLAZA 5.0)
Identifier: 14.6.2.3
Parent bin: DNA damage response > nucleotide excision repair (NER) > transcription-coupled nucleotide excision repair (TC-NER)

Genes assigned to this bin (3):
- PGR142G3302
- PGR102G3339
- PGR142G0830
